Organism: Targowskia paracuniculus. Proteins placed by automatic annotation (unreviewed entries).

Sub-pathway: L-glutamate 5-semialdehyde from L-glutamate
Step 1 of 2: glutamate 5-kinase (EC 2.7.2.11). Genes: proB (B0187_05180, A0A1T0AS47)
  L-glutamate + ATP = L-glutamyl 5-phosphate + ADP [RHEA:14877]
Step 2 of 2: glutamate-5-semialdehyde dehydrogenase (EC 1.2.1.41). Genes: proA (B0187_06675, A0A1T0ARE5)
  L-glutamate 5-semialdehyde + phosphate + NADP(+) = L-glutamyl 5-phosphate + NADPH + H(+) [RHEA:19541]

Sub-pathway: L-proline from L-glutamate 5-semialdehyde
Step 1 of 1: pyrroline-5-carboxylate reductase (EC 1.5.1.2). Genes: proC (B0187_01835, A0A1T0AUV7)
  L-proline + NAD(+) = (S)-1-pyrroline-5-carboxylate + NADH + 2 H(+) [RHEA:14105]
  L-proline + NADP(+) = (S)-1-pyrroline-5-carboxylate + NADPH + 2 H(+) [RHEA:14109]

Pathway: L-proline biosynthesis (amino-acid biosynthesis) in Targowskia paracuniculus.
